Aromatic amino acid biosynthesis in Xanthomonas campestris pv. campestris ATCC 33913

Genome GCF_000007145.1 (Gammaproteobacteria); 18 of 23 orthologous groups present.

- AroG1, 3-deoxy-D-arabino-heptulosonate 7-phosphate (DAHP) synthase (COG0722; EC 2.5.1.54): XCC_RS18580 (WP_011038671.1, 357 aa)
- AroG2, 3-deoxy-D-arabino-heptulosonate 7-phosphate (DAHP) synthase (COG3200; EC 2.5.1.54): XCC_RS04770 (WP_011036136.1, 463 aa)
- AroB, 3-dehydroquinate synthetase (COG0337; EC 4.2.3.4): XCC_RS14720 (WP_011037967.1, 370 aa)
- AroQ, 3-dehydroquinate dehydratase (COG0757; EC 4.2.1.10): XCC_RS02695 (WP_011035767.1, 148 aa), XCC_RS21160 (WP_068574254.1, 149 aa)
- AroE, Shikimate 5-dehydrogenase (COG0169; EC 1.1.1.25): XCC_RS20495 (WP_011039025.1, 283 aa)
- AroK, Shikimate kinase (COG0703; EC 2.7.1.71): XCC_RS14715 (WP_011037966.1, 180 aa)
- AroA, 5-enolpyruvylshikimate-3-phosphate synthase (COG0128; EC 2.5.1.19): XCC_RS08305 (WP_011036773.1, 438 aa)
- AroC, Chorismate synthase (COG0082; EC 4.2.3.5): XCC_RS13255 (WP_011037681.1, 367 aa)
- PheA, Chorismate mutase (COG1605; EC 5.4.99.5): XCC_RS02875 (WP_011035803.1, 189 aa), XCC_RS08300 (WP_016944749.1, 400 aa)
- PheA2, Prephenate dehydratase (COG0077; EC 4.2.1.51): XCC_RS08300 (WP_016944749.1, 400 aa)
- TyrA, Prephenate dehydrogenase (COG0287; EC 1.3.1.12): XCC_RS07700 (WP_011036663.1, 375 aa)
- TrpE, Anthranilate/para-aminobenzoate synthases component I (COG0147): XCC_RS02385 (WP_011035712.1, 491 aa), XCC_RS05280 (WP_011036222.1, 451 aa)
- PabA, Anthranilate/para-aminobenzoate synthase component II (glutamine amidotransferase) (COG0512): XCC_RS02425 (WP_011035720.1, 192 aa)
- TrpD, Anthranilate phosphoribosyltransferase glycosyltransferase domain (COG0547; EC 2.4.2.18): XCC_RS02435 (WP_011035722.1, 345 aa)
- TrpF, Phosphoribosylanthranilate isomerase (COG0135; EC 5.3.1.24): XCC_RS13225 (WP_011037675.1, 222 aa)
- TrpC, Indole-3-glycerol phosphate synthase (COG0134; EC 4.1.1.48): XCC_RS02440 (WP_172642092.1, 279 aa)
- TrpA, Tryptophan synthase alpha chain (COG0159; EC 4.2.1.20): XCC_RS13205 (WP_011037671.1, 272 aa)
- TrpB, Tryptophan synthase beta chain (COG0133; EC 4.2.1.20): XCC_RS13215 (WP_011037673.1, 405 aa)
Not found in this genome: AroGA (COG2876), AroD (COG0710), AroK2 (COG1685), AroH (COG4401), TrpB2 (COG1350)
